One subsystem of Chlorella Ohadii GEM (fayazsoleymani/c_ohadii_GEM), a genome-scale metabolic model of Chlorella ohadii: 8 reactions and 9 genes.
The model file names no subsystems; reactions are grouped by the subsystem or pathway that their identifiers have in BiGG, VMH, KEGG or MetaCyc, so a group may be only a fragment of its pathway.

reaction | equation | compartment | EC | gene rule | PMID
neurosporene beta-cyclase;neurosporene beta-monocyclase | all-trans neurosporene [cytoplasm] + 0.000179457 prot_KAI7843038.1 [0] -> beta-zeacarotene [cytoplasm] | several | 5.5.1.19 | KAI7844238.1 | -
beta-zeacarotene beta-monocyclase;beta-zeacarotene beta-cyclase | beta-zeacarotene [cytoplasm] + 0.000164125 prot_KAI7843886.1 [0] -> 7,8-dihydro-beta-carotene [cytoplasm] | several | 5.5.1.19 | KAI7844238.1 | -
9-cis-Violaxanthin:9-cis-epoxycarotenoid dioxygenase | 9-cis-violaxanthin [cytoplasm] + oxygen [cytoplasm] + 0.000163989 prot_KAI7844182.1 [0] -> 2-cis,4-trans-xanthoxin [cytoplasm] + (3S,5R,6S)-5,6-epoxy-3-hydroxy-5,6-dihydro-12'-apo-beta-caroten-12'-al [cytoplasm] | several | 1.13.11.51 | KAI7842792.1 | -
15-cis-phytoene:plastoquinone oxidoreductase | all-trans-phytoene + Acceptor -> Reduced acceptor + all-trans phytofluene | chloroplast | - | KAI7845015.1 | -
alpha-cryptoxanthin,reduced ferredoxin [iron-sulfur] cluster:oxygen 3-oxidoreductase | alpha-Cryptoxanthin + H+ + oxygen + 2 Reduced ferredoxin -> H2O + lutein + 2 Oxidized ferredoxin | chloroplast | - | KAI7837698.1 | -
zeaxanthin,NADH:oxygen oxidoreductase | violaxanthin + H2O + 2 Oxidized ferredoxin -> antheraxanthin + 2 H+ + oxygen + 2 Reduced ferredoxin | chloroplast | - | KAI7846026.1 | -
alpha-carotene,[reduced NADPH---hemoprotein reductase]:oxygen oxidoreductase (3-hydroxylating)_chloroplast | H+ + oxygen + alpha-carotene + 2 Reduced ferredoxin -> alpha-Cryptoxanthin + H2O + 2 Oxidized ferredoxin | chloroplast | - | KAI7835734.1 or KAI7840431.1 or KAI7840432.1 or KAI7840433.1 | -
zeaxanthin,NADH:oxygen oxidoreductase | 2 H+ + oxygen + zeaxanthin + 2 Reduced ferredoxin -> antheraxanthin + H2O + 2 Oxidized ferredoxin | chloroplast | - | KAI7846026.1 | - Closed in the default model.

Subsystem: Carotenoid biosynthesis